# RNA processing > RNA modification > mRNA methylation > adenosine N6-methylation > adenosine N6-methyltransferase complex > component MTA

Organism: Trifolium pratense
Source: MapMan bin assignment (PLAZA 5.0)

Genes assigned to this bin (2):
- TPR.G32682
- TPR.G37954

Identifier: 16.5.8.1.1.1
Parent bin: RNA processing > RNA modification > mRNA methylation > adenosine N6-methylation > adenosine N6-methyltransferase complex
